Organism: Triticum dicoccoides
Source: MapMan bin assignment (PLAZA 5.0)

NADP-reduction-targeted (12):
LOC119272352, LOC119281770, LOC119287544, LOC119311644, LOC119312696, LOC119337924, LOC119345769, LOC119355085, TRIDC1AG041070, TRIDC7AG045600, TRIDC7AG045610, TRIDC7BG037520

Non-NADP-reduction-targeted (4):
- LOC119287133 (ferredoxin C 1, chloroplastic-like)
- LOC119294565 (ferredoxin C 1, chloroplastic-like)
- TRIDC4BG004730
- TRIDC4AG044300

MapMan bin: Photosynthesis > photophosphorylation > linear electron flow > ferredoxin electron carrier activities
Identifier: 1.1.5.1
Parent bin: Photosynthesis > photophosphorylation > linear electron flow
Child terms with annotated genes: Photosynthesis > photophosphorylation > linear electron flow > ferredoxin electron carrier activities > NADP-reduction-targeted ferredoxin (Fd) (12); Photosynthesis > photophosphorylation > linear electron flow > ferredoxin electron carrier activities > non-NADP-reduction-targeted ferredoxin (FdC) (4)
